Organism: Rattus norvegicus (translated from human by orthology)

Regulation collected from pathway and interaction resources:
- A0A0G2JSI8 regulates transcription of [this gene product] [HTRIdb; PMID 20610535]

Target: A0A8I5ZZT0
Identifier: A0A8I5ZZT0